L-cysteine degradation IV

Organism: Manihot esculenta
Source: CassavaCyc enzyme list, placed on PMN pathways by enzyme name (computationally predicted pathway/genome database)

Identifier: PWY-8452
Pathway class: L-cysteine Degradation
Evidence in the reference record: experimental

Steps:
1. L-cysteine + an unsulfurated [sulfur carrier] => L-alanine + a sulfurated [sulfur carrier] (EC 2.8.1.7; RXN-12588)
   enzyme: cysteine desulfurase, encoded by Manes.02G135300, Manes.12G119000, Manes.13G082800

Genes (3): Manes.02G135300, Manes.12G119000, Manes.13G082800
